A KEGG organism pathway
Organism: Pseudomonas benzenivorans (Prokaryotes > Bacteria > other Gammaproteobacteria > Pseudomonas)
Derived from the reference map by orthology, which does not show that the pathway is active here.
Only part of this genome's gene assignments is listed here.

Genes:
pnp (SBP02_03365): polyribonucleotide nucleotidyltransferase [K00962; EC 2.7.7.8]
ruvC (SBP02_14130): crossover junction endodeoxyribonuclease RuvC [K01159; EC 3.1.21.10]
dnaB (SBP02_02685): replicative DNA helicase [K02314; EC 5.6.2.3]
dnaG (SBP02_18325): DNA primase [K02316; EC 2.7.7.101]
polA (SBP02_20300): DNA polymerase I [K02335; EC 2.7.7.7]
dnaE (SBP02_14815): DNA polymerase III subunit alpha [K02337; EC 2.7.7.7]
dnaN (SBP02_20670): DNA polymerase III subunit beta [K02338; EC 2.7.7.7]
holA (SBP02_17450): DNA polymerase III subunit delta [K02340; EC 2.7.7.7]
SBP02_00090: 3'-5' exonuclease [K02342; EC 2.7.7.7]
SBP02_03710: exonuclease domain-containing protein [K02342; EC 2.7.7.7]
dnaX (SBP02_09415): DNA polymerase III subunit gamma/tau [K02343; EC 2.7.7.7]
SBP02_15500: AAA family ATPase [K03546]
sbcD (SBP02_15510): DNA repair protein SbcD/Mre11 [K03547]
ruvB (SBP02_14120): holliday junction DNA helicase RuvB [K03551; EC 5.6.2.4]
recA (SBP02_14710): recombination protein RecA [K03553]
recX (SBP02_14705): regulatory protein [K03565]
recD (SBP02_20205): exodeoxyribonuclease V alpha subunit [K03581; EC 3.1.11.5]
recB (SBP02_20210): exodeoxyribonuclease V beta subunit [K03582; EC 3.1.11.5]
recC (SBP02_20215): exodeoxyribonuclease V gamma subunit [K03583; EC 3.1.11.5]
recO (SBP02_05905): DNA repair protein RecO (recombination protein O) [K03584]
recF (SBP02_20665): DNA replication and repair protein RecF [K03629]
recN (SBP02_03245): DNA repair protein RecN (Recombination protein N) [K03631]
recQ (SBP02_08240): ATP-dependent DNA helicase RecQ [K03654; EC 5.6.2.4]
recG (SBP02_00725): ATP-dependent DNA helicase RecG [K03655; EC 5.6.2.4]
uvrD (SBP02_00195): ATP-dependent DNA helicase UvrD/PcrA/SRS2 [K03657; EC 5.6.2.4]
recJ (SBP02_15270): single-stranded-DNA-specific exonuclease [K07462; EC 3.1.-.-]

Name of this pathway: Homologous recombination - Pseudomonas benzenivorans
KEGG pathway pbez03440
Class: Genetic Information Processing > Replication and repair
